Organism: Prosthecobacter gellanilyticus. Proteins placed by automatic annotation (unreviewed entries).

Other members. Genes: psd (BGE01nite_34490, A0A512MBP2)

Pathway: phosphatidylethanolamine biosynthesis (phospholipid metabolism) in Prosthecobacter gellanilyticus.
